PROK1
Organism: Callithrix jacchus

Receptors in cell-cell communication lists:
PROKR1: listed by ConnectomeDB2025; inferred from the human pair; PMID 11886876, 12054613, 15772293
PROKR2: listed by ConnectomeDB2025; inferred from the human pair; PMID 12054613, 15772293